512402.5 (emmamglass/ProbioticsAndWomensHealth), a genome-scale metabolic model of Mycobacterium heraklionense: subsystems with one or two reactions
The model file names no subsystems; reactions are grouped by the subsystem or pathway that their identifiers have in BiGG, VMH, KEGG or MetaCyc, so a group may be only a fragment of its pathway.
Identifiers like keu:S101446_03130 are KEGG genes, often of other species, which seem to stand in for this genome's matching genes.

pyruvate fermentation to acetate and lactate I
1. Pyruvate Dehydrogenase (rxn30418_c), EC 1.2.1.-, 1.2.1.M10, 1.2.4.1
   NAD + CoA + Pyruvate <=> NADH + CO2 + Acetyl-CoA  (cytosol)
   Genes: keu:S101446_03130 or mhib:MHIB_39700 or rha:RHA1_ro03305 or pleo:OHA_2_00076 or mter:4434518_01308 or mmin:MMIN_32540 or mjd:JDM601_1419 or des:DSOUD_2790 or sace:GIY23_15780 or dor:Desor_4331 or mhib:MHIB_08740 or vmo:VMUT_1161 or swi:Swit_0839 or chel:AL346_22565 or cthm:CFE_2278

superpathway of cytosolic glycolysis (plants), pyruvate dehydrogenase and TCA cycle
1. 2-Oxoglutarate dehydrogenase complex (rxn17745_c), EC 1.2.1.M9, 1.2.4.2, 1.8.1.4
   NAD + CoA + 2-Oxoglutarate <=> Succinyl-CoA + NADH + CO2  (cytosol)
   Genes: mhib:MHIB_39700 or mmin:MMIN_32980 or bsd:BLASA_3982 or fri:FraEuI1c_1768 or des:DSOUD_2790 or mjd:JDM601_1688 or sace:GIY23_15780 or cthm:CFE_2278

Naphthalene degradation
1. Alcohol:Nad+ Oxidoreductase (rxn31891_c), EC 1.1.1.1
   (2-Naphthyl)methanol + NAD <=> 2-Naphthaldehyde + NADH + H+  (cytosol)
   Genes: bts:Btus_1061 or mir:OCQ_50400 or mmin:MMIN_11400 or bxe:Bxe_B2357 or nao:Y958_21645 or mchi:AN480_23350 or toy:FO059_07865 or mthn:4412656_03991 or mhib:MHIB_14250 or mter:4434518_00136 or goq:ACH46_14595 or mmin:MMIN_00990 or efd:EFD32_0104 or gom:D7316_00146 or msm:MSMEG_6616
2. 1-Hydroxymethylnaphthalene:Nad+ Oxidoreductase (rxn04726_c), EC 1.1.1.1
   1-Naphthalenemethanol + NAD <=> 1-Naphthaldehyde + NADH + H+  (cytosol)
   Genes: bts:Btus_1061 or mir:OCQ_50400 or mmin:MMIN_11400 or bxe:Bxe_B2357 or nao:Y958_21645 or mchi:AN480_23350 or toy:FO059_07865 or mthn:4412656_03991 or mhib:MHIB_14250 or mter:4434518_00136 or goq:ACH46_14595 or mmin:MMIN_00990 or efd:EFD32_0104 or gom:D7316_00146 or msm:MSMEG_6616

beta-alanine biosynthesis II
1. Propionate--Coa Ligase (rxn28089_c), EC 6.2.1.1, 6.2.1.17
   ATP + CoA + Propionate => PPi + AMP + H+ + Propionyl-CoA  (cytosol)
   Genes: mhib:MHIB_32080 or abq:ABAZ39_24685 or msv:Mesil_1587 or rch:RUM_09930

Ether lipid metabolism
1. R07385 (rxn33140_c), EC 3.1.4.4
   Plasmenylethanolamine + H2O <=> Aminoethanol + 2-Acyl-1-(1-alkenyl)-sn-glycero-3-phosphate + H+  (cytosol)
   Genes: mcg:GL4_0147

phenazine-1-carboxylate biosynthesis
1. (2S)-2-Amino-4-Deoxychorismate:L-Glutamate Aminotransferase (rxn13801_c), EC 2.6.1.86
   Chorismate + L-Glutamine <=> 2-amino-2-deoxyisochorismic acid + L-Glutamate  (cytosol)
   Genes: mste:MSTE_00260

unsaturated, even numbered fatty acid beta-oxidation
1. Atech2 (rxn32636_c), EC 4.2.1.119, 4.2.1.17, 4.2.1.55
   3-Hydroxybutanoyl-CoA <=> H2O + Crotonyl-CoA  (cytosol)
   Genes: mter:4434518_01002 or mchi:AN480_23360 or mhas:MHAS_00736 or mhib:MHIB_18600 or mhib:MHIB_01990 or mmin:MMIN_26600 or amyb:BKN51_03570 or mcht:MCHIJ_42380 or mmin:MMIN_24750 or mmae:MMARE11_45860 or mmin:MMIN_15090 or mmin:MMIN_12280 or dex:HWD60_13890 or mhib:MHIB_08750 or mhib:MHIB_20030 or mmin:MMIN_23510 or mmin:MMIN_24370 or mter:4434518_02165 or mjd:JDM601_3394 or mhib:MHIB_02380 or mter:4434518_03383 or mmin:MMIN_04740 or mter:4434518_03490 or mhib:MHIB_30470 or sdf:ACG33_12435 or mjd:JDM601_0709 or mhib:MHIB_06530 or mmin:MMIN_11520 or mhib:MHIB_02280 or mjd:JDM601_0925

enterobacterial common antigen biosynthesis
1. Udp-N-Acetyl-D-Glucosamine:Undecaprenyl-Phosphate N-Acetyl-D-Glucosamine Phosphotransferase (rxn08040_c), EC 2.7.8.33
   UDP-N-acetylglucosamine + Undecaprenylphosphate <=> UMP + Undecaprenyl diphospho N-acetyl-glucosamine  (cytosol)
   Genes: mmin:MMIN_29010

acetyl-CoA fermentation to butanoate II
1. (S)-3-Hydroxybutanoyl-CoA:NADP+ oxidoreductase (rxn03861_c), EC 1.1.1.157, 1.1.1.36
   3-Hydroxybutanoyl-CoA + NADP <=> NADPH + H+ + Acetoacetyl-CoA  (cytosol)
   Genes: mhib:MHIB_39760

D-Arginine and D-ornithine metabolism
1. D-Threo-2,4-Diaminopentanoate:Nadp+ Oxidoreductase(Deaminating) (rxn02931_c), EC 1.4.1.12
   2,4-Diaminopentanoate + H2O + NADP <=> 2-Amino-4-oxopentanoate + NADPH + NH3 + H+  (cytosol)
   Genes: mmal:CKJ54_23425 or mdu:MDUV_00200 or mhib:MHIB_00300 or mmin:MMIN_11370 or mhib:MHIB_29040 or mhib:MHIB_05700 or mmin:MMIN_17870 or mmin:MMIN_30890 or mmin:MMIN_25020
2. D-threo-2,4-diaminopentanoate:NAD+ oxidoreductase (deaminating) (rxn02930_c), EC 1.4.1.12
   H2O + NAD + 2,4-Diaminopentanoate <=> NADH + NH3 + H+ + 2-Amino-4-oxopentanoate  (cytosol)
   Genes: mmal:CKJ54_23425 or mdu:MDUV_00200 or mhib:MHIB_00300 or mmin:MMIN_11370 or mhib:MHIB_29040 or mhib:MHIB_05700 or mmin:MMIN_17870 or mmin:MMIN_30890 or mmin:MMIN_25020

N-Glycan biosynthesis
1. GDPmannose:dolichyl-phosphate O-beta-D-mannosyltransferase (rxn05918_c), EC 2.4.1.83
   GDP-mannose + Dolichyl phosphate + H+ <=> Dolichyl phosphate D-mannose + GDP  (cytosol)
   Genes: oai:OLEAN_C32750 or mmin:MMIN_37080 or mba:Mbar_A1132 or wma:WM2015_1421

cyanate degradation
1. Carbonic acid hydro-lyase (rxn37640_c), EC 4.2.1.1
   H+ + H2CO3 <=> H2O + CO2  (cytosol)
   Genes: mmin:MMIN_12750 or mhib:MHIB_07630

Butirosin and neomycin biosynthesis
1. FMN reductase (rxn13939_c), EC 1.5.1.-, 1.5.1.29, 1.5.1.38
   NADPH + FMN + H+ <=> NADP + FMNH2  (cytosol)
   Genes: mter:4434518_00198
2. FMNH2:NAD+ oxidoreductase (rxn03974_c), EC 1.5.1.-, 1.5.1.29, 1.5.1.39
   NAD + FMNH2 <=> NADH + FMN + H+  (cytosol)
   Genes: lde:LDBND_1905

trehalose degradation I (low osmolarity)
1. R06113 (rxn15074_c), EC 3.2.1.122, 3.2.1.93
   H2O + Trehalose 6-phosphate <=> beta-D-Glucose + beta-D-Glucose 6-phosphate  (cytosol)
   Genes: elp:P12B_c3817

4-hydroxyphenylacetate degradation
1. 4-Hydroxy-2-Oxo-Heptandioate Succinate Semialdehyde-Lyase (Pyruvate-Forming) (rxn01202_c), EC 4.1.2.-, 4.1.2.52
   4-Hydroxy-2-ketopimelate <=> Pyruvate + 4-Oxobutanoate  (cytosol)
   Genes: mjd:JDM601_0113

molybdenum cofactor biosynthesis
1. ATP:molybdopterin adenylyltransferase (rxn16574_c), EC 2.7.7.75
   Molybdopterin + ATP <=> 5'-O-{[({[(5aR,8R,9aR)-2-amino-4-oxo-6-sulfanyl-7-sulfido-3,5,5a,8,9a,10-hexahydro-4H-pyrano[3,2-g]pteridin-8-yl]methoxy}phosphinato)oxy]phosphinato}adenosine + PPi  (cytosol)
   Genes: rpne:NCTC8284_03738 or acm:AciX9_3605
2. Adenylyl-Molybdopterin:Molybdate Molybdate Transferase (Amp-Forming) (rxn16583_c), EC 2.10.1.1
   Molybdate + 5'-O-{[({[(5aR,8R,9aR)-2-amino-4-oxo-6-sulfanyl-7-sulfido-3,5,5a,8,9a,10-hexahydro-4H-pyrano[3,2-g]pteridin-8-yl]methoxy}phosphinato)oxy]phosphinato}adenosine + H+ <=> Mo-molybdopterin + H2O + AMP  (cytosol)
   Genes: mter:4434518_00420 or aai:AARI_04680 or rul:UC8_57360 or iva:Isova_2221 or mmin:MMIN_25750

Puromycin biosynthesis
1. R05677 (rxn25582_c)
   N-Acetylpuromycin + H2O <=> Puromycin + Acetate  (cytosol)
   Genes: ag:CAA63158
2. rxn03942 (rxn03942_c), EC 2.3.-.-
   N6,N6,O-Trimethylpuromycin-5'-phosphate + Acetyl-CoA => N-Acetyl-N6,N6,O-tridemethylpuromycin-5'-phosphate + CoA + H+  (cytosol)
   Genes: ag:AAA64928

Biosynthesis of siderophore group nonribosomal peptides
1. (2S,3S)-2,3-dihydro-2,3-dihydroxybenzoate:NAD+ oxidoreductase (rxn38076_c), EC 1.3.1.28
   2,3-Dihydroxy-2,3-dihydrobenzoate + NAD => NADH + H+ + 2,3-Dihydroxybenzoate  (cytosol)
   Genes: micb:MicB006_2899 or mio:AOA12_09205
2. Isochorismate Pyruvate-Lyase (Salicylate-Forming) (rxn04454_c), EC 4.2.99.21
   Isochorismate => SALC + Pyruvate  (cytosol)
   Genes: mmin:MMIN_31200

Phosphonate and phosphinate metabolism
1. N-acetyldemethylphosphinothricin:L-alanine:L-alanine ligase(AMP-forming) (rxn13979_c)
   N-Adpt + H2O + 3 ATP + 2 L-Alanine <=> N-Acetyldemethylphosphinothricin tripeptide + 3 PPi + 3 AMP + 6 H+  (cytosol)
   Genes: ag:CAJ14039 or ag:CAJ14037

base-degraded thiamine salvage
1. 4-amino-5-aminomethyl-2-methylpyrimidine aminohydrolase (rxn16839_c), EC 3.5.99.2
   NH3 + Toxopyrimidine => (4-amino-2-methylpyrimidin-5-yl)methanaminium + H2O + H+  (cytosol)
   Genes: mhib:MHIB_21620

superpathway of seleno-compound metabolism
1. O3-Acetyl-L-serine acetate-lyase (adding hydrogen sulfide) (rxn35480_c), EC 2.5.1.47
   O-Acetyl-L-serine + Selenide <=> Selenocysteine + Acetate  (cytosol)
   Genes: mmin:MMIN_13370 or mhib:MHIB_32260

Tetracycline biosynthesis
1. S-adenosyl-L-methionine:pretetramid C-methyltransferase (rxn16051_c), EC 2.1.1.-, 2.1.1.M31
   1,3,10,11,12-pentahydroxytetracene-2-carboxamide + S-Adenosyl-L-methionine => S-Adenosyl-homocysteine + H+ + 6-Methylpretetramide  (cytosol)
   Genes: mye:AB431_08590
2. 6-methylpretetramide,NADPH:oxygen oxidoreductase (4-hydroxylating) (rxn14053_c), EC 1.14.-.-, 1.14.13.232
   6-Methylpretetramide + NADPH + O2 + H+ => 4-Hydroxy-6-methylpretetramide + H2O + NADP  (cytosol)
   Genes: ag:AAZ78329

nylon-6 oligomer degradation
1. N-(6-Aminohexanoyl)-6-aminohexanoate amidohydrolase (rxn00044_c), EC 3.5.1.46
   N-(6-Aminohexanoyl)-6-aminohexanoate + H2O <=> 2 Epsilcapramine  (cytosol)
   Genes: ag:BAA05087

Ethylbenzene degradation
1. R05506 (rxn33363_c), EC 2.3.1.-, 2.3.1.16
   Benzoyl acetyl-CoA + CoA <=> Benzoyl-CoA + Acetyl-CoA  (cytosol)
   Genes: mter:4434518_00720 or mmin:MMIN_02510 or mhib:MHIB_06490 or mhib:MHIB_28120

patulin biosynthesis
1. Acyl-Coa:Malonyl-Coa C-Acyltransferase (Decarboxylating, Oxoacyl-Reducing, Thioester-Hydrolysing And Cyclizing) (rxn07218_c), EC 2.3.1.165
   NADPH + Acetyl-CoA + 3 H+ + 3 Malonyl-CoA => 6-Methylsalicylate + H2O + NADP + 4 CoA + 3 CO2  (cytosol)
   Genes: mcab:HXZ27_20980

methanol oxidation to carbon dioxide
1. S-(Hydroxymethyl)Mycothiol:Nad+ Oxidoreductase (rxn15991_c), EC 1.1.1.306
   (1S,2R,3R,4S,5S,6R)-2,3,4,5,6-pentahydroxycyclohexyl 2-{[N-acetyl-S-(hydroxymethyl)-L-cysteinyl]amino}-2-deoxy-alpha-D-glucopyranoside + NAD <=> S-Formylmycothiol + NADH + H+  (cytosol)
   Genes: mhib:MHIB_10740 or bfa:Bfae_21860

Aminoacyl-tRNA biosynthesis
1. Glu-Trna(Gln):L-Glutamine Amido-Ligase(Adp-Forming) (rxn10534_c), EC 6.3.5.7
   Glu-tRNA(Gln) + H2O + ATP + L-Glutamine <=> Gln-tRNA(Gln) + ADP + Phosphate + L-Glutamate + H+  (cytosol)
   Genes: mjd:JDM601_2735 or mmin:MMIN_04280 or mter:4434518_02650 or mter:4434518_02684
2. Asp-tRNA(Asn):L-glutamine amido-ligase (ADP-forming) (rxn11595_c), EC 6.3.5.6
   Asn-tRNA(Asn) + ADP + Phosphate + L-Glutamate + 2 H+ <=> Asp-tRNA(Asn) + H2O + ATP + L-Glutamine  (cytosol)
   Genes: mjd:JDM601_2735 or mmin:MMIN_04280 or mter:4434518_02650 or mter:4434518_02684

citrate lyase activation
1. Atp:3'-Dephospho-Coa 5-Triphosphoribosyltransferase (rxn09320_c), EC 2.4.2.52, 2.7.8.25
   ATP + Dephospho-CoA <=> 2'-(5''-triphosphoribosyl)-3'-dephospho-CoA + Adenine  (cytosol)
   Genes: auh:AWM75_07060

bile acid 7alpha-dehydroxylation
1. 7alpha,12alpha-dihydroxy-3-oxochol-4-enoate hydro-lyase (rxn05066_c), EC 4.2.1.106
   7alpha,12alpha-Dihydroxy-3-oxochol-4-enoate => 12alpha-Hydroxy-3-oxochola-4,6-dienoate + H2O  (cytosol)
   Genes: ag:AAC45413 or ag:ACF20986

Bisphenol degradation
1. 4-Hydroxyacetophenone Monooxygenase (rxn17099_c), EC 1.14.13.84
   4'-Hydroxyacetophenone + NADPH + O2 => 4-Hydroxyphenylacetate + H2O + NADP  (cytosol)
   Genes: mhib:MHIB_26590

Tropane, piperidine and pyridine alkaloid biosynthesis
1. (E)-cinnamoyl-CoA:(R)-phenyllactate CoA-transferase (rxn07603_c), EC 2.8.3.17
   (E)-Cinnamoyl-CoA + PLCT <=> (R)-Phenyllactyl-CoA + H+ + (E)-Cinnamate  (cytosol)
   Genes: cbl:CLK_2708 or cld:CLSPO_c34120

rebeccamycin biosynthesis
1. 4'-demethylrebeccamycin D-glucose-lyase (rxn16412_c), EC 4.3.3.5
   1,11-dichloro-12-(beta-D-glucopyranosyl)-12,13-dihydro-5H-indolo[2,3-a]pyrrolo[3,4-c]carbazole-5,7(6H)-dione + H2O <=> Dichloroarcyriaflavin A + beta-D-Glucose  (cytosol)
   Genes: ag:BAC10673

S-methyl-5'-thioadenosine degradation III
1. S-Methyl-5'-Thioadenosine Amidohydrolase (rxn16503_c), EC 3.5.4.31
   H2O + H+ + 5-Methylthioadenosine <=> 5'-Deoxy-5'-methylthioinosine + NH3  (cytosol)
   Genes: strf:ASR50_09675

gallate degradation II
1. Gallate:oxygen 3,4-oxidoreductase (decyclizing) (rxn02532_c), EC 1.13.11.3
   Gallate + O2 => 2-Pyrone-4,6-dicarboxylate + H2O + H+  (cytosol)
   Genes: mter:4434518_02662 or mter:4434518_02661

Biosynthesis of vancomycin group antibiotics
1. rxn04476 (rxn04476_c)
   dTDP-3-amino-2,3,6-trideoxy-D-threo-hexopyranos-4-ulose + S-Adenosyl-L-methionine => dTDP-3-amino-2,3,6-trideoxy-C-methyl-D-erythro-hexopyranos-4-ulose + S-Adenosyl-homocysteine + H+  (cytosol)
   Genes: ahm:TL08_05820

Lipoic acid metabolism
1. octanoyl-[acp]:protein N6-octanoyltransferase (rxn07580_c), EC 2.3.1.181
   Apoprotein + Octanoyl-ACP <=> Protein N6-(octanoyl)lysine + H+ + ACP  (cytosol)
   Genes: mmin:MMIN_32960

sulfide oxidation III (persulfide dioxygenase)
1. S-sulfanylglutathione:oxygen oxidoreductase (rxn14050_c), EC 1.13.11.18
   S-Sulfanylglutathione + H2O + O2 => GSH + H+ + Sulfite  (cytosol)
   Genes: acid:CBP33_02545

Clavulanic acid biosynthesis
1. clavulanate:NADP+ oxidoreductase (rxn14321_c)
   Clavulanate-9-aldehyde + NADPH + H+ <=> Clavulanate + NADP  (cytosol)
   Genes: sclf:BB341_07840

Novobiocin biosynthesis
1. rxn04588 (rxn04588_c), EC 2.1.3.12
   Descarbamoylnovobiocin + Carbamoylphosphate <=> Novobiocin + Phosphate  (cytosol)
   Genes: ag:AAF67507

type IV lipoteichoic acid biosynthesis (S. pneumoniae)
1. choline transport via diffusion (extracellular to periplasm) (rxn08214_c)
   Choline [extracellular] <=> Choline [cytosol]

anaerobic aromatic compound degradation (Thauera aromatica)
1. phenylacetyl-CoA dehydrogenase (rxn35639_c), EC 1.17.5.1
   H2O + Phenylacetyl-CoA + 2 Ubiquinone-8 => Phenylglyoxylyl-CoA + 2 Ubiquinol-8  (cytosol)

iron reduction and absorption
1. RXN-9458.ce (rxn25583_c)
   2 Fe2+ [extracellular] <=> 2 Fe2+ [cytosol]

poly(ribitol phosphate) wall teichoic acid biosynthesis I (B. subtilis)
1. Udp-N-Acetyl-D-Mannosamine:N-Acetyl-Beta-D-Glucosaminyldiphosphoundecaprenol Beta-1,4-N-Acetylmannosaminyltransferase (rxn03852_c), EC 2.4.1.187
   UDP-N-acetyl-D-mannosamine + Undecaprenyl diphospho N-acetyl-glucosamine <=> N-Acetyl-beta-D-mannosaminyl-1,4-N-acetyl-D- glucosaminyldiphosphoundecaprenol + UDP  (cytosol)

L-lysine biosynthesis I
1. L-Aspartate-4-Semialdehyde Hydro-Lyase (Adding Pyruvate And Cyclizing) (rxn01644_c), EC 4.2.1.52
   Pyruvate + L-Aspartate4-semialdehyde => Dihydrodipicolinate + 2 H2O + H+  (cytosol)

capsaicin biosynthesis
1. RXN-8926 (rxn25238_c)
   3 H2O + H+ + Isobutyryl-CoA + 2 Malonyl-acyl-carrierprotein- <=> (E)-8-methyl-6-nonenoate + 4 O2 + CoA + 2 ACP  (cytosol)
2. rxn41088_c
   9 NADPH + 8 H+ + Isobutyryl-CoA + 2 Malonyl-acyl-carrierprotein- <=> 5 H2O + 9 NADP + CoA + 2 ACP + (E)-8-methyl-6-nonenoate  (cytosol)